Organism: Lotus japonicus
Source: MapMan bin assignment (PLAZA 5.0)

Large subunit (1):
Lj3g0017853

Small subunit (1):
Lj1g0021659

MapMan bin: Amino acid metabolism > biosynthesis > glutamate family > glutamate-derived amino acids > arginine > carbamoyl phosphate synthetase heterodimer
Identifier: 4.1.1.1.2.1
Parent bin: Amino acid metabolism > biosynthesis > glutamate family > glutamate-derived amino acids > arginine
Child terms with annotated genes: Amino acid metabolism > biosynthesis > glutamate family > glutamate-derived amino acids > arginine > carbamoyl phosphate synthetase heterodimer > large subunit (1); Amino acid metabolism > biosynthesis > glutamate family > glutamate-derived amino acids > arginine > carbamoyl phosphate synthetase heterodimer > small subunit (1)
